1-deoxy-D-xylulose 5-phosphate biosynthesis in Polystyrenella longa

Class: Metabolic intermediate biosynthesis. Proteins placed by automatic annotation (unreviewed entries).

Sub-pathway: 1-deoxy-D-xylulose 5-phosphate from D-glyceraldehyde 3-phosphate and pyruvate
Step 1 of 1: 1-deoxy-D-xylulose-5-phosphate synthase (EC 2.2.1.7). Genes: dxs_1 (Pla110_20450, A0A518CM69)
  D-glyceraldehyde 3-phosphate + pyruvate + H(+) = 1-deoxy-D-xylulose 5-phosphate + CO2 [RHEA:12605]
